Organism: Buchnera aphidicola (Schlechtendalia chinensis). Proteins placed by automatic annotation (unreviewed entries).

Sub-pathway: pyridoxine 5'-phosphate from D-erythrose 4-phosphate
Step 3 of 5: phosphoserine transaminase (EC 2.6.1.52). Genes: serC (XW81_01445, A0A172WDL1)
  O-phospho-L-serine + 2-oxoglutarate = 3-phosphooxypyruvate + L-glutamate [RHEA:14329]
  4-(phosphooxy)-L-threonine + 2-oxoglutarate = (R)-3-hydroxy-2-oxo-4-phosphooxybutanoate + L-glutamate [RHEA:16573]

Pathway: pyridoxine 5'-phosphate biosynthesis (cofactor biosynthesis) in Buchnera aphidicola (Schlechtendalia chinensis).
